EMBL GEMs Stenotrophomonas ginsengisoli DSM 24757: Cell Envelope Biosynthesis
Organism: Stenotrophomonas ginsengisoli DSM 24757
98 reactions and 38 genes.
The model file names no subsystems; reactions are grouped by the subsystem or pathway that their identifiers have in BiGG, VMH, KEGG or MetaCyc, so a group may be only a fragment of its pathway.

1. 3-oxoacyl-[acyl-carrier-protein] reductase (n-C4:0) (3OAR40), EC 1.1.1.100
   Acetoacetyl-ACP + H+ + NADPH ⇌ (3R)-3-Hydroxyacyl-[acyl-carrier protein] + NADP+  (cytosol)
   Genes: WP_057636215.1 or WP_057636257.1 or WP_057636565.1 or WP_057637863.1

2. 3-hydroxyacyl-[acyl-carrier-protein] dehydratase (n-C4:0) (3HAD40), EC 4.2.1.58
   (3R)-3-Hydroxyacyl-[acyl-carrier protein] → But-2-enoyl-[acyl-carrier protein] + H2O  (cytosol)
   Genes: WP_057636342.1 or WP_057637721.1

3. Enoyl-[acyl-carrier-protein] reductase (NADPH) (n-C4:0) (EAR40y), EC 2.3.1.86
   But-2-enoyl-[acyl-carrier protein] + H+ + NADPH → Butyryl-ACP (n-C4:0ACP) + NADP+  (cytosol)

4. 3-oxoacyl-[acyl-carrier-protein] synthase (n-C6:0) (3OAS60), EC 2.3.1.86
   Butyryl-ACP (n-C4:0ACP) + H+ + Malonyl-[acyl-carrier protein] → 3-Oxohexanoyl-[acyl-carrier protein] + Acyl carrier protein + CO2  (cytosol)
   Genes: WP_057636343.1 or WP_057636561.1 or WP_057636569.1 or WP_057638446.1 or WP_057638718.1

5. 3-oxoacyl-[acyl-carrier-protein] reductase (n-C6:0) (3OAR60), EC 2.3.1.86
   3-Oxohexanoyl-[acyl-carrier protein] + H+ + NADPH ⇌ (R)-3-Hydroxyhexanoyl-[acyl-carrier protein] + NADP+  (cytosol)
   Genes: WP_057636215.1 or WP_057636257.1 or WP_057636565.1 or WP_057637863.1

6. 3-hydroxyacyl-[acyl-carrier-protein] dehydratase (n-C6:0) (3HAD60), EC 4.2.1.59
   (R)-3-Hydroxyhexanoyl-[acyl-carrier protein] → H2O + Trans-Hex-2-enoyl-[acyl-carrier protein]  (cytosol)
   Genes: WP_057636342.1 or WP_057637721.1

7. Enoyl-[acyl-carrier-protein] reductase (NADH) (n-C6:0) (EAR60x), EC 2.3.1.-
   H+ + NADH + Trans-Hex-2-enoyl-[acyl-carrier protein] → Hexanoyl-ACP (n-C6:0ACP) + NAD+  (cytosol)

8. 3-oxoacyl-[acyl-carrier-protein] synthase (n-C8:0) (3OAS80), EC 2.3.1.86
   H+ + Hexanoyl-ACP (n-C6:0ACP) + Malonyl-[acyl-carrier protein] → 3-Oxooctanoyl-[acyl-carrier protein] + Acyl carrier protein + CO2  (cytosol)
   Genes: WP_057636343.1 or WP_057636561.1 or WP_057636569.1 or WP_057638446.1 or WP_057638718.1

9. 3-oxoacyl-[acyl-carrier-protein] reductase (n-C8:0) (3OAR80), EC 2.3.1.86
   3-Oxooctanoyl-[acyl-carrier protein] + H+ + NADPH ⇌ (R)-3-Hydroxyoctanoyl-[acyl-carrier protein] + NADP+  (cytosol)
   Genes: WP_057636215.1 or WP_057636257.1 or WP_057636565.1 or WP_057637863.1

10. 3-hydroxyacyl-[acyl-carrier-protein] dehydratase (n-C8:0) (3HAD80), EC 4.2.1.59
   (R)-3-Hydroxyoctanoyl-[acyl-carrier protein] → H2O + Trans-Oct-2-enoyl-[acyl-carrier protein]  (cytosol)
   Genes: WP_057636342.1 or WP_057637721.1

11. Enoyl-[acyl-carrier-protein] reductase (NADH) (n-C8:0) (EAR80x), EC 2.3.1.-
   H+ + NADH + Trans-Oct-2-enoyl-[acyl-carrier protein] → NAD+ + Octanoyl-ACP (n-C8:0ACP)  (cytosol)

12. 3-oxoacyl-[acyl-carrier-protein] synthase (n-C10:0) (3OAS100), EC 2.3.1.86
   H+ + Malonyl-[acyl-carrier protein] + Octanoyl-ACP (n-C8:0ACP) → 3-Oxodecanoyl-[acyl-carrier protein] + Acyl carrier protein + CO2  (cytosol)
   Genes: WP_057636343.1 or WP_057636561.1 or WP_057636569.1 or WP_057638446.1 or WP_057638718.1

13. 3-oxoacyl-[acyl-carrier-protein] reductase (n-C10:0) (3OAR100), EC 2.3.1.86
   3-Oxodecanoyl-[acyl-carrier protein] + H+ + NADPH ⇌ (R)-3-Hydroxydecanoyl-[acyl-carrier protein] + NADP+  (cytosol)
   Genes: WP_057636215.1 or WP_057636257.1 or WP_057636565.1 or WP_057637863.1

14. 3-hydroxyacyl-[acyl-carrier-protein] dehydratase (n-C10:0) (3HAD100), EC 4.2.1.59
   (R)-3-Hydroxydecanoyl-[acyl-carrier protein] → H2O + Trans-Dec-2-enoyl-[acyl-carrier protein]  (cytosol)
   Genes: WP_057636342.1 or WP_057637721.1

15. Trans-2-decenoyl-ACP isomerase (T2DECAI)
   Trans-Dec-2-enoyl-[acyl-carrier protein] ⇌ Cis-dec-3-enoyl-[acyl-carrier protein] (n-C10:1)  (cytosol)
   Genes: WP_057636342.1 or WP_057637721.1

16. 3-oxoacyl-[acyl-carrier-protein] synthase (n-C12:1) (3OAS121), EC 2.3.1.41
   Cis-dec-3-enoyl-[acyl-carrier protein] (n-C10:1) + H+ + Malonyl-[acyl-carrier protein] → 3-oxo-cis-dodec-5-enoyl-[acyl-carrier protein] + Acyl carrier protein + CO2  (cytosol)
   Genes: WP_057636343.1 or WP_057636561.1 or WP_057636569.1 or WP_057638446.1 or WP_057638718.1

17. 3-oxoacyl-[acyl-carrier-protein] reductase (n-C12:1) (3OAR121), EC 1.1.1.100
   3-oxo-cis-dodec-5-enoyl-[acyl-carrier protein] + H+ + NADPH → (R)-3-hydroxy-cis-dodec-5-enoyl-[acyl-carrier protein] + NADP+  (cytosol)
   Genes: WP_057636215.1 or WP_057636257.1 or WP_057636565.1 or WP_057637863.1

18. 3-hydroxyacyl-[acyl-carrier-protein] dehydratase (n-C12:1) (3HAD121), EC 4.2.1.61
   (R)-3-hydroxy-cis-dodec-5-enoyl-[acyl-carrier protein] → H2O + Trans-3-cis-5-dodecenoyl-[acyl-carrier protein]  (cytosol)
   Genes: WP_057636342.1 or WP_057637721.1

19. Enoyl-[acyl-carrier-protein] reductase (NADPH) (n-C12:1) (EAR121y), EC 1.3.1.10
   H+ + NADPH + Trans-3-cis-5-dodecenoyl-[acyl-carrier protein] → Cis-dodec-5-enoyl-[acyl-carrier protein] (n-C12:1) + NADP+  (cytosol)

20. 3-oxoacyl-[acyl-carrier-protein] synthase (n-C14:1) (3OAS141), EC 2.3.1.41
   Cis-dodec-5-enoyl-[acyl-carrier protein] (n-C12:1) + H+ + Malonyl-[acyl-carrier protein] → 3-oxo-cis-myristol-7-eoyl-[acyl-carrier protein] + Acyl carrier protein + CO2  (cytosol)
   Genes: WP_057636343.1 or WP_057636561.1 or WP_057636569.1 or WP_057638446.1 or WP_057638718.1

21. 3-oxoacyl-[acyl-carrier-protein] reductase (n-C14:1) (3OAR141), EC 1.1.1.100
   3-oxo-cis-myristol-7-eoyl-[acyl-carrier protein] + H+ + NADPH → (R)-3-hydroxy-cis-myristol-7-eoyl-[acyl-carrier protein] + NADP+  (cytosol)
   Genes: WP_057636215.1 or WP_057636257.1 or WP_057636565.1 or WP_057637863.1

22. 3-hydroxyacyl-[acyl-carrier-protein] dehydratase (n-C14:1) (3HAD141), EC 4.2.1.61
   (R)-3-hydroxy-cis-myristol-7-eoyl-[acyl-carrier protein] → H2O + Trans-3-cis-7-myristoleoyl-[acyl-carrier protein]  (cytosol)
   Genes: WP_057636342.1 or WP_057637721.1

23. Enoyl-[acyl-carrier-protein] reductase (NADH) (n-C14:1) (EAR141x), EC 1.3.1.9
   H+ + NADH + Trans-3-cis-7-myristoleoyl-[acyl-carrier protein] → NAD+ + Cis-tetradec-7-enoyl-[acyl-carrier protein] (n-C14:1)  (cytosol)

24. 3-oxoacyl-[acyl-carrier-protein] synthase (n-C16:1) (3OAS161), EC 2.3.1.41
   H+ + Malonyl-[acyl-carrier protein] + Cis-tetradec-7-enoyl-[acyl-carrier protein] (n-C14:1) → 3-oxo-cis-palm-9-eoyl-[acyl-carrier protein] + Acyl carrier protein + CO2  (cytosol)
   Genes: WP_057636343.1 or WP_057636561.1 or WP_057636569.1 or WP_057638446.1 or WP_057638718.1

25. 3-oxoacyl-[acyl-carrier-protein] reductase (n-C16:1) (3OAR161), EC 1.1.1.100
   3-oxo-cis-palm-9-eoyl-[acyl-carrier protein] + H+ + NADPH → (R)-3-hydroxy-cis-palm-9-eoyl-[acyl-carrier protein] + NADP+  (cytosol)
   Genes: WP_057636215.1 or WP_057636257.1 or WP_057636565.1 or WP_057637863.1

26. 3-hydroxyacyl-[acyl-carrier-protein] dehydratase (n-C16:1) (3HAD161), EC 4.2.1.61
   (R)-3-hydroxy-cis-palm-9-eoyl-[acyl-carrier protein] → H2O + Trans-3-cis-9-palmitoleoyl-[acyl-carrier protein]  (cytosol)
   Genes: WP_057636342.1 or WP_057637721.1

27. Enoyl-[acyl-carrier-protein] reductase (NADH) (n-C16:1) (EAR161x), EC 1.3.1.9
   H+ + NADH + Trans-3-cis-9-palmitoleoyl-[acyl-carrier protein] → Cis-hexadec-9-enoyl-[acyl-carrier protein] (n-C16:1) + NAD+  (cytosol)

28. 3-oxoacyl-[acyl-carrier-protein] synthase (n-C18:1) (3OAS181), EC 2.3.1.179
   H+ + Cis-hexadec-9-enoyl-[acyl-carrier protein] (n-C16:1) + Malonyl-[acyl-carrier protein] → 3-oxo-cis-vacc-11-enoyl-[acyl-carrier protein] + Acyl carrier protein + CO2  (cytosol)
   Genes: WP_057636343.1 or WP_057636561.1 or WP_057636569.1 or WP_057638446.1 or WP_057638718.1

29. 3-oxoacyl-[acyl-carrier-protein] reductase (n-C18:1) (3OAR181), EC 1.1.1.100
   3-oxo-cis-vacc-11-enoyl-[acyl-carrier protein] + H+ + NADPH → (R)-3-hydroxy-cis-vacc-11-enoyl-[acyl-carrier protein] + NADP+  (cytosol)
   Genes: WP_057636215.1 or WP_057636257.1 or WP_057636565.1 or WP_057637863.1

30. 3-hydroxyacyl-[acyl-carrier-protein] dehydratase (n-C18:1) (3HAD181), EC 4.2.1.61
   (R)-3-hydroxy-cis-vacc-11-enoyl-[acyl-carrier protein] → H2O + Trans-3-cis-11-vacceoyl-[acyl-carrier protein]  (cytosol)
   Genes: WP_057636342.1 or WP_057637721.1

31. Enoyl-[acyl-carrier-protein] reductase (NADH) (n-C18:1) (EAR181x), EC 1.3.1.9
   H+ + NADH + Trans-3-cis-11-vacceoyl-[acyl-carrier protein] → NAD+ + Cis-octadec-11-enoyl-[acyl-carrier protein] (n-C18:1)  (cytosol)

32. Acyl-[acyl-carrier-protein] synthetase (n-C14:0) (AACPS1), EC 6.2.1.20
   Acyl carrier protein + ATP + Tetradecanoate (n-C14:0) → AMP + Myristoyl-ACP (n-C14:0ACP) + Diphosphate  (cytosol)
   Genes: WP_057636860.1 or WP_057636877.1

33. 3-oxoacyl-[acyl-carrier-protein] synthase (n-C16:0) (3OAS160), EC 2.3.1.86
   H+ + Malonyl-[acyl-carrier protein] + Myristoyl-ACP (n-C14:0ACP) → 3-Oxohexadecanoyl-[acyl-carrier protein] + Acyl carrier protein + CO2  (cytosol)
   Genes: WP_057636343.1 or WP_057636561.1 or WP_057636569.1 or WP_057638446.1 or WP_057638718.1

34. 3-oxoacyl-[acyl-carrier-protein] reductase (n-C16:0) (3OAR160), EC 2.3.1.86
   3-Oxohexadecanoyl-[acyl-carrier protein] + H+ + NADPH ⇌ R-3-hydroxypalmitoyl-[acyl-carrier protein] + NADP+  (cytosol)
   Genes: WP_057636215.1 or WP_057636257.1 or WP_057636565.1 or WP_057637863.1

35. 3-hydroxyacyl-[acyl-carrier-protein] dehydratase (n-C16:0) (3HAD160), EC 4.2.1.59
   R-3-hydroxypalmitoyl-[acyl-carrier protein] → H2O + Trans-Hexadec-2-enoyl-[acyl-carrier protein]  (cytosol)
   Genes: WP_057636342.1 or WP_057637721.1

36. Enoyl-[acyl-carrier-protein] reductase (NADH) (n-C16:0) (EAR160x), EC 1.3.1.9
   H+ + NADH + Trans-Hexadec-2-enoyl-[acyl-carrier protein] → NAD+ + Palmitoyl-ACP (n-C16:0ACP)  (cytosol)

37. 3-oxoacyl-[acyl-carrier-protein] synthase (n-C18:0) (3OAS180), EC 2.3.1.41
   H+ + Malonyl-[acyl-carrier protein] + Palmitoyl-ACP (n-C16:0ACP) → 3-Oxooctadecanoyl-[acyl-carrier protein] + Acyl carrier protein + CO2  (cytosol)
   Genes: WP_057636343.1 or WP_057636561.1 or WP_057636569.1 or WP_057638446.1 or WP_057638718.1

38. 3-oxoacyl-[acyl-carrier-protein] reductase (n-C18:0) (3OAR180), EC 1.1.1.100
   3-Oxooctadecanoyl-[acyl-carrier protein] + H+ + NADPH ⇌ (R)-3-Hydroxyoctadecanoyl-[acyl-carrier protein] + NADP+  (cytosol)
   Genes: WP_057636215.1 or WP_057636257.1 or WP_057636565.1 or WP_057637863.1

39. 3-hydroxyacyl-[acyl-carrier-protein] dehydratase (n-C18:0) (3HAD180), EC 4.2.1.61
   (R)-3-Hydroxyoctadecanoyl-[acyl-carrier protein] → H2O + Trans-octadec-2-enoyl-[acyl-carrier protein]  (cytosol)
   Genes: WP_057636342.1 or WP_057637721.1

40. Enoyl-[acyl-carrier-protein] reductase (NADH) (n-C18:0) (EAR180x), EC 1.3.1.9
   H+ + NADH + Trans-octadec-2-enoyl-[acyl-carrier protein] → NAD+ + Octadecanoyl-ACP (n-C18:0ACP)  (cytosol)

41. Acyl-[acyl-carrier-protein] synthetase  (n-C14:1) (AACPS2), EC 6.2.1.20
   Acyl carrier protein + ATP + Tetradecenoate (n-C14:1) → AMP + Diphosphate + Cis-tetradec-7-enoyl-[acyl-carrier protein] (n-C14:1)  (cytosol)
   Genes: WP_057636860.1 or WP_057636877.1

42. Acyl-[acyl-carrier-protein] synthetase  (n-C16:0) (AACPS3), EC 6.2.1.20
   Acyl carrier protein + ATP + Hexadecanoate (n-C16:0) → AMP + Palmitoyl-ACP (n-C16:0ACP) + Diphosphate  (cytosol)
   Genes: WP_057636860.1 or WP_057636877.1

43. Acyl-[acyl-carrier-protein] synthetase  (n-C16:1) (AACPS4)
   Acyl carrier protein + ATP + Hexadecenoate (n-C16:1) → AMP + Cis-hexadec-9-enoyl-[acyl-carrier protein] (n-C16:1) + Diphosphate  (cytosol)
   Genes: WP_057636860.1 or WP_057636877.1

44. Acyl-[acyl-carrier-protein] synthetase  (n-C18:1) (AACPS5)
   Acyl carrier protein + ATP + Octadecenoate (n-C18:1) → AMP + Cis-octadec-11-enoyl-[acyl-carrier protein] (n-C18:1) + Diphosphate  (cytosol)
   Genes: WP_057636860.1 or WP_057636877.1

45. Acyl-[acyl-carrier-protein] synthetase  (n-C18:0) (AACPS6), EC 6.2.1.20
   Acyl carrier protein + ATP + Octadecanoate (n-C18:0) → AMP + Octadecanoyl-ACP (n-C18:0ACP) + Diphosphate  (cytosol)
   Genes: WP_057636860.1 or WP_057636877.1

46. Acyl-[acyl-carrier-protein] synthetase  (n-C12:0) (AACPS7), EC 6.2.1.
   Acyl carrier protein + ATP + Dodecanoate (n-C12:0) → AMP + Dodecanoyl-ACP (n-C12:0ACP) + Diphosphate  (cytosol)
   Genes: WP_057636860.1 or WP_057636877.1

47. 3-oxoacyl-[acyl-carrier-protein] synthase (n-C14:0) (3OAS140), EC 2.3.1.86
   Dodecanoyl-ACP (n-C12:0ACP) + H+ + Malonyl-[acyl-carrier protein] → 3-Oxotetradecanoyl-[acyl-carrier protein] + Acyl carrier protein + CO2  (cytosol)
   Genes: WP_057636343.1 or WP_057636561.1 or WP_057636569.1 or WP_057638446.1 or WP_057638718.1

48. 3-oxoacyl-[acyl-carrier-protein] reductase (n-C14:0) (3OAR140), EC 2.3.1.86
   3-Oxotetradecanoyl-[acyl-carrier protein] + H+ + NADPH ⇌ (R)-3-Hydroxytetradecanoyl-[acyl-carrier protein] + NADP+  (cytosol)
   Genes: WP_057636215.1 or WP_057636257.1 or WP_057636565.1 or WP_057637863.1

49. 3-hydroxyacyl-[acyl-carrier-protein] dehydratase (n-C14:0) (3HAD140), EC 4.2.1.59
   (R)-3-Hydroxytetradecanoyl-[acyl-carrier protein] → H2O + Trans-Tetradec-2-enoyl-[acyl-carrier protein]  (cytosol)
   Genes: WP_057636342.1 or WP_057637721.1

50. Enoyl-[acyl-carrier-protein] reductase (NADH) (n-C14:0) (EAR140x), EC 2.3.1.-
   H+ + NADH + Trans-Tetradec-2-enoyl-[acyl-carrier protein] → Myristoyl-ACP (n-C14:0ACP) + NAD+  (cytosol)

51. Acyl-[acyl-carrier-protein] synthetase  (n-C10:0) (AACPS8), EC 6.2.1.20
   Acyl carrier protein + ATP + Decanoate (n-C10:0) → AMP + Decanoyl-ACP (n-C10:0ACP) + Diphosphate  (cytosol)
   Genes: WP_057636860.1 or WP_057636877.1

52. 3-oxoacyl-[acyl-carrier-protein] synthase (n-C12:0) (3OAS120), EC 2.3.1.86
   Decanoyl-ACP (n-C10:0ACP) + H+ + Malonyl-[acyl-carrier protein] → 3-Oxododecanoyl-[acyl-carrier protein] + Acyl carrier protein + CO2  (cytosol)
   Genes: WP_057636343.1 or WP_057636561.1 or WP_057636569.1 or WP_057638446.1 or WP_057638718.1

53. 3-oxoacyl-[acyl-carrier-protein] reductase (n-C12:0) (3OAR120), EC 2.3.1.86
   3-Oxododecanoyl-[acyl-carrier protein] + H+ + NADPH ⇌ (R)-3-Hydroxydodecanoyl-[acyl-carrier protein] + NADP+  (cytosol)
   Genes: WP_057636215.1 or WP_057636257.1 or WP_057636565.1 or WP_057637863.1

54. 3-hydroxyacyl-[acyl-carrier-protein] dehydratase (n-C12:0) (3HAD120), EC 4.2.1.59
   (R)-3-Hydroxydodecanoyl-[acyl-carrier protein] → H2O + Trans-Dodec-2-enoyl-[acyl-carrier protein]  (cytosol)
   Genes: WP_057636342.1 or WP_057637721.1

55. Enoyl-[acyl-carrier-protein] reductase (NADPH) (n-C12:0) (EAR120y), EC 2.3.1.86
   H+ + NADPH + Trans-Dodec-2-enoyl-[acyl-carrier protein] → Dodecanoyl-ACP (n-C12:0ACP) + NADP+  (cytosol)

56. Acyl-[acyl-carrier-protein] synthetase  (n-C8:0) (AACPS9), EC 6.2.1.
   Acyl carrier protein + ATP + Octanoate (n-C8:0) → AMP + Octanoyl-ACP (n-C8:0ACP) + Diphosphate  (cytosol)
   Genes: WP_057636860.1 or WP_057636877.1

57. D-alanine-D-alanine ligase (reversible) (ALAALAr), EC 6.3.2.4
   2 D-Alanine + ATP ⇌ ADP + D-Alanyl-D-alanine + H+ + Phosphate  (cytosol)
   Genes: WP_057637471.1

58. UDP-N-acetylmuramoyl-L-alanyl-D-glutamyl-meso-2,6-diaminopimeloyl-D-alanyl-D-alanine synthetase (UGMDDS), EC 6.3.2.10
   D-Alanyl-D-alanine + ATP + UDP-N-acetylmuramoyl-L-alanyl-D-gamma-glutamyl-meso-2,6-diaminopimelate → ADP + H+ + Phosphate + UDP-N-acetylmuramoyl-L-alanyl-D-glutamyl-meso-2,6-diaminopimeloyl-D-alanyl-D-alanine  (cytosol)
   Genes: WP_057638314.1

59. Phospho-N-acetylmuramoyl-pentapeptide-transferase (meso-2,6-diaminopimelate) (PAPPT3), EC 2.7.8.13
   Undecaprenyl phosphate + UDP-N-acetylmuramoyl-L-alanyl-D-glutamyl-meso-2,6-diaminopimeloyl-D-alanyl-D-alanine → Undecaprenyl-diphospho-N-acetylmuramoyl-L-alanyl-D-glutamyl-meso-2,6-diaminopimeloyl-D-alanyl-D-alanine + UMP  (cytosol)
   Genes: WP_057638313.1

60. UDP-N-acetylglucosamine-N-acetylmuramyl-(pentapeptide)pyrophosphoryl-undecaprenol N-acetylglucosamine transferase (UAGPT3), EC 2.4.1.227
   UDP-N-acetyl-D-glucosamine + Undecaprenyl-diphospho-N-acetylmuramoyl-L-alanyl-D-glutamyl-meso-2,6-diaminopimeloyl-D-alanyl-D-alanine → H+ + Undecaprenyl-diphospho-N-acetylmuramoyl-(N-acetylglucosamine)-L-ala-D-glu-meso-2,6-diaminopimeloyl-D-ala-D-ala + UDP  (cytosol)
   Genes: WP_057638311.1

61. Ethanolamine ammonia-lyase (ETHAAL), EC 4.3.1.7
   Ethanolamine → Acetaldehyde + Ammonium  (cytosol)

62. Fatty-acid-CoA ligase (decanoate transport via vectoral Co-A coupling) (FACOAL100t2pp)
   ATP [cytosol] + CoA [cytosol] + Decanoate (n-C10:0) [periplasm] + H+ [periplasm] → AMP [cytosol] + Decanoyl-CoA (n-C10:0CoA) [cytosol] + H+ [cytosol] + Diphosphate [cytosol]
   Genes: WP_057636768.1 or WP_057638682.1

63. Fatty-acid-CoA thioesterase (decanoate) (FACOAE100), EC 3.1.2.2
   Decanoyl-CoA (n-C10:0CoA) + H2O → CoA + Decanoate (n-C10:0) + H+  (cytosol)
   Genes: WP_057638910.1

64. Fatty-acid-CoA ligase (dodecanoate transport via vectoral Co-A coupling) (FACOAL120t2pp)
   ATP [cytosol] + CoA [cytosol] + Dodecanoate (n-C12:0) [periplasm] + H+ [periplasm] → AMP [cytosol] + Dodecanoyl-CoA (n-C12:0CoA) [cytosol] + H+ [cytosol] + Diphosphate [cytosol]
   Genes: WP_057636768.1 or WP_057638682.1

65. Fatty-acid-CoA thioesterase (dodecanoate) (FACOAE120), EC 3.1.2.2
   Dodecanoyl-CoA (n-C12:0CoA) + H2O → CoA + Dodecanoate (n-C12:0) + H+  (cytosol)
   Genes: WP_057638910.1

66. Fatty-acid-CoA ligase (tetradecanoate transport via vectoral Co-A coupling) (FACOAL140t2pp)
   ATP [cytosol] + CoA [cytosol] + H+ [periplasm] + Tetradecanoate (n-C14:0) [periplasm] → AMP [cytosol] + H+ [cytosol] + Diphosphate [cytosol] + Tetradecanoyl-CoA (n-C14:0CoA) [cytosol]
   Genes: WP_057636768.1 or WP_057638682.1

67. Fatty-acid-CoA thioesterase (tetradecanoate) (FACOAE140), EC 3.1.2.2
   H2O + Tetradecanoyl-CoA (n-C14:0CoA) → CoA + H+ + Tetradecanoate (n-C14:0)  (cytosol)
   Genes: WP_057637423.1 or WP_057638910.1

68. Fatty-acid-CoA ligase (tetradecenoate transport via vectoral Co-A coupling) (FACOAL141t2pp)
   ATP [cytosol] + CoA [cytosol] + H+ [periplasm] + Tetradecenoate (n-C14:1) [periplasm] → AMP [cytosol] + H+ [cytosol] + Diphosphate [cytosol] + Tetradecenoyl-CoA (n-C14:1CoA) [cytosol]
   Genes: WP_057636768.1 or WP_057638682.1

69. Fatty-acid-CoA thioesterase (tetradecenoate) (FACOAE141)
   H2O + Tetradecenoyl-CoA (n-C14:1CoA) → CoA + H+ + Tetradecenoate (n-C14:1)  (cytosol)
   Genes: WP_057638910.1

70. Fatty-acid-CoA ligase (hexadecanoate transport via vectoral Co-A coupling) (FACOAL160t2pp)
   ATP [cytosol] + CoA [cytosol] + H+ [periplasm] + Hexadecanoate (n-C16:0) [periplasm] → AMP [cytosol] + H+ [cytosol] + Palmitoyl-CoA (n-C16:0CoA) [cytosol] + Diphosphate [cytosol]
   Genes: WP_057636768.1 or WP_057638682.1

71. Fatty-acid-CoA thioesterase (hexadecanoate) (FACOAE160), EC 3.1.2.22
   H2O + Palmitoyl-CoA (n-C16:0CoA) → CoA + H+ + Hexadecanoate (n-C16:0)  (cytosol)
   Genes: WP_057637423.1 or WP_057638910.1

72. Fatty-acid-CoA ligase (hexadecenoate transport via vectoral Co-A coupling) (FACOAL161t2pp)
   ATP [cytosol] + CoA [cytosol] + H+ [periplasm] + Hexadecenoate (n-C16:1) [periplasm] → AMP [cytosol] + H+ [cytosol] + Hexadecenoyl-CoA (n-C16:1CoA) [cytosol] + Diphosphate [cytosol]
   Genes: WP_057636768.1 or WP_057638682.1

73. Fatty-acid-CoA thioesterase (hexadecenoate) (FACOAE161)
   H2O + Hexadecenoyl-CoA (n-C16:1CoA) → CoA + H+ + Hexadecenoate (n-C16:1)  (cytosol)
   Genes: WP_057637423.1 or WP_057638910.1

74. Fatty-acid-CoA ligase (octadecanoate transport via vectoral Co-A coupling) (FACOAL180t2pp)
   ATP [cytosol] + CoA [cytosol] + H+ [periplasm] + Octadecanoate (n-C18:0) [periplasm] → AMP [cytosol] + H+ [cytosol] + Diphosphate [cytosol] + Stearoyl-CoA (n-C18:0CoA) [cytosol]
   Genes: WP_057636768.1 or WP_057638682.1

75. Fatty-acid-CoA thioesterase (octadecanoate) (FACOAE180), EC 3.1.2.2
   H2O + Stearoyl-CoA (n-C18:0CoA) → CoA + H+ + Octadecanoate (n-C18:0)  (cytosol)
   Genes: WP_057638910.1

76. Fatty-acid-CoA ligase (octadecenoate transport via vectoral Co-A coupling) (FACOAL181t2pp)
   ATP [cytosol] + CoA [cytosol] + H+ [periplasm] + Octadecenoate (n-C18:1) [periplasm] → AMP [cytosol] + H+ [cytosol] + Octadecenoyl-CoA (n-C18:1CoA) [cytosol] + Diphosphate [cytosol]
   Genes: WP_057636768.1 or WP_057638682.1

77. Fatty-acid-CoA thioesterase (octadecenoate) (FACOAE181)
   H2O + Octadecenoyl-CoA (n-C18:1CoA) → CoA + H+ + Octadecenoate (n-C18:1)  (cytosol)
   Genes: WP_057638910.1

78. Fatty-acid-CoA ligase (hexanoate transport via vectoral Co-A coupling) (FACOAL60t2pp)
   ATP [cytosol] + CoA [cytosol] + H+ [periplasm] + Hexanoate (n-C6:0) [periplasm] → AMP [cytosol] + H+ [cytosol] + Hexanoyl-CoA (n-C6:0CoA) [cytosol] + Diphosphate [cytosol]
   Genes: WP_057636768.1 or WP_057638682.1

79. Fatty-acid-CoA thioesterase (hexanoate) (FACOAE60)
   H2O + Hexanoyl-CoA (n-C6:0CoA) → CoA + H+ + Hexanoate (n-C6:0)  (cytosol)
   Genes: WP_057638910.1

80. Fatty-acid-CoA ligase (octanoate transport via vectoral Co-A coupling) (FACOAL80t2pp)
   ATP [cytosol] + CoA [cytosol] + H+ [periplasm] + Octanoate (n-C8:0) [periplasm] → AMP [cytosol] + H+ [cytosol] + Octanoyl-CoA (n-C8:0CoA) [cytosol] + Diphosphate [cytosol]
   Genes: WP_057636768.1 or WP_057638682.1

81. Fatty-acid-CoA thioesterase (octanoate) (FACOAE80)
   H2O + Octanoyl-CoA (n-C8:0CoA) → CoA + H+ + Octanoate (n-C8:0)  (cytosol)
   Genes: WP_057638910.1

82. Glucosamine-1-phosphate N-acetyltransferase (G1PACT), EC 2.3.1.157
   Acetyl-CoA + D-Glucosamine 1-phosphate → N-Acetyl-D-glucosamine 1-phosphate + CoA + H+  (cytosol)
   Genes: WP_057637108.1

83. UDP-N-acetylglucosamine diphosphorylase (UAGDP), EC 2.7.7.23
   N-Acetyl-D-glucosamine 1-phosphate + H+ + UTP → Diphosphate + UDP-N-acetyl-D-glucosamine  (cytosol)
   Genes: WP_057637108.1

84. UDP-N-acetylglucosamine 1-carboxyvinyltransferase (UAGCVT), EC 2.5.1.7
   Phosphoenolpyruvate + UDP-N-acetyl-D-glucosamine → Phosphate + UDP-N-acetyl-3-O-(1-carboxyvinyl)-D-glucosamine  (cytosol)
   Genes: WP_057636625.1

85. UDP-N-acetylenolpyruvoylglucosamine reductase (UAPGR), EC 1.3.1.98
   H+ + NADPH + UDP-N-acetyl-3-O-(1-carboxyvinyl)-D-glucosamine → NADP+ + UDP-N-acetylmuramate  (cytosol)
   Genes: WP_057638986.1

86. UDP-N-acetylmuramoyl-L-alanine synthetase (UAMAS), EC 6.3.2.8
   L-Alanine + ATP + UDP-N-acetylmuramate → ADP + H+ + Phosphate + UDP-N-acetylmuramoyl-L-alanine  (cytosol)
   Genes: WP_057638310.1

87. UDP-N-acetylmuramoyl-L-alanyl-D-glutamate synthetase (UAMAGS), EC 6.3.2.9
   ATP + D-Glutamate + UDP-N-acetylmuramoyl-L-alanine → ADP + H+ + Phosphate + UDP-N-acetylmuramoyl-L-alanyl-D-glutamate  (cytosol)
   Genes: WP_057637778.1

88. UDP-N-acetylmuramoyl-L-alanyl-D-glutamyl-meso-2,6-diaminopimelate synthetase (UAAGDS), EC 6.3.2.13
   Meso-2,6-Diaminoheptanedioate + ATP + UDP-N-acetylmuramoyl-L-alanyl-D-glutamate → ADP + H+ + Phosphate + UDP-N-acetylmuramoyl-L-alanyl-D-gamma-glutamyl-meso-2,6-diaminopimelate  (cytosol)
   Genes: WP_057638315.1

89. UTP-glucose-1-phosphate uridylyltransferase (irreversible) (GALUi), EC 2.7.7.9
   D-Glucose 1-phosphate + H+ + UTP → Diphosphate + UDPglucose  (cytosol)
   Genes: WP_057636353.1

90. UDPglucose 6-dehydrogenase (UDPGD), EC 1.1.1.22
   H2O + 2 NAD+ + UDPglucose → 3 H+ + 2 NADH + UDP-D-glucuronate  (cytosol)
   Genes: WP_057636311.1

91. Glutamine-fructose-6-phosphate transaminase (GF6PTA), EC 2.6.1.16
   D-Fructose 6-phosphate + L-Glutamine → D-Glucosamine 6-phosphate + L-Glutamate  (cytosol)
   Genes: WP_057637109.1

92. Phosphoglucosamine mutase (PGAMT), EC 5.4.2.10
   D-Glucosamine 1-phosphate ⇌ D-Glucosamine 6-phosphate  (cytosol)
   Genes: WP_057638515.1

93. Myo-inositol 1-phosphatase (MI1PP), EC 3.1.3.25
   H2O + 1D-myo-Inositol 1-phosphate → Myo-Inositol + Phosphate  (cytosol)
   Genes: WP_057636672.1

94. DTDP-4-dehydrorhamnose reductase (TDPDRR), EC 1.1.1.133
   DTDP-4-dehydro-6-deoxy-L-mannose + H+ + NADPH → DTDP-L-rhamnose + NADP+  (cytosol)
   Genes: WP_057636312.1

95. Undecaprenyl-diphosphatase (UDCPDP)
   H2O + Undecaprenyl diphosphate → H+ + Phosphate + Undecaprenyl phosphate  (cytosol)
   Genes: WP_057638405.1

96. Undecaprenyl phosphate 4-amino-4-deoxy L-arabinose synthase (UPLA4NT)
   Undecaprenyl phosphate + Uridine 5''-diphospho-{beta}-4-deoxy-4-amino-L-arabinose → Undecaprenyl phosphate-4-amino-4-deoxy-L-arabinose + UDP  (cytosol)
   Genes: WP_057638748.1 or WP_083489873.1

97. GDP-mannose phyrophosphatase (GDPMNP), EC 3.6.1.21
   GDP-D-mannose + H2O → GMP + 2 H+ + D-Mannose 1-phosphate  (cytosol)

98. Mannose-1-phosphate guanylyltransferase (GDP) (MAN1PT2), EC 2.7.7.22
   GDP + H+ + D-Mannose 1-phosphate → GDP-D-mannose + Phosphate  (cytosol)
   Genes: WP_057636310.1 or WP_057636320.1

Genes: WP_057636342.1, WP_057637721.1, WP_057636215.1, WP_057636257.1, WP_057636565.1, WP_057637863.1, WP_057636343.1, WP_057636561.1, WP_057636569.1, WP_057638446.1, WP_057638718.1, WP_057636860.1, WP_057636877.1, WP_057637471.1, WP_057638910.1, WP_057637423.1, WP_057636768.1, WP_057638682.1, WP_057637108.1, WP_057636353.1, WP_057637109.1, WP_057636310.1, WP_057636320.1, WP_057636672.1, WP_057638313.1, WP_057638515.1, WP_057636312.1, WP_057638315.1, WP_057636625.1, WP_057638311.1, WP_057637778.1, WP_057638310.1, WP_057638986.1, WP_057638405.1, WP_057636311.1, WP_057638314.1, WP_057638748.1, WP_083489873.1